# Solute transport > carrier-mediated transport > MFS superfamily > DHA-1 family > metal chelator transporter (TCR)

Organism: Oryza brachyantha
Source: MapMan bin assignment (PLAZA 5.0)

Genes assigned to this bin (4):
LOC102711783 LOC102716320 LOC102719902 OB05G19800

Identifier: 24.2.2.2.2
Parent bin: Solute transport > carrier-mediated transport > MFS superfamily > DHA-1 family
